# Ubiquinone and other terpenoid-quinone biosynthesis - Acinetobacter schindleri
KEGG pathway asj00130
Organism: Acinetobacter schindleri (Prokaryotes > Bacteria > other Gammaproteobacteria > Acinetobacter)
Genes are placed on KEGG's reference pathway by orthology. The organism may not use every step.
Only part of this genome's gene assignments is listed here.
Class: Metabolism > Metabolism of cofactors and vitamins

[Ubiquinone biosynthesis, prokaryotes, chorismate (+ polyprenyl-PP) => ubiquinol (module M00117, partly present)]
Step 1: Chorismate <=> 4-Hydroxybenzoate. 4-Hydroxybenzoate + Pyruvate <=> Chorismate (R01302, EC 4.1.3.40). Catalysed by chorismate lyase: ubiC (AsACE_CH00952).
Step 2: 4-Hydroxybenzoate + all-trans-Polyprenyl diphosphate => 4-Hydroxy-3-polyprenylbenzoate. all-trans-Polyprenyl diphosphate + 4-Hydroxybenzoate <=> 4-Hydroxy-3-polyprenylbenzoate + Diphosphate (R05000, EC 2.5.1.39). Catalysed by 4-hydroxybenzoate polyprenyltransferase: ubiA (AsACE_CH00953).
Step 3: 4-Hydroxy-3-polyprenylbenzoate => 2-Polyprenylphenol. Reaction R04985.
Step 4: 2-Polyprenylphenol => 2-Polyprenyl-6-hydroxyphenol. Reaction R08768.
Step 5: 2-Polyprenyl-6-hydroxyphenol => 2-Polyprenyl-6-methoxyphenol. 2-Polyprenyl-6-hydroxyphenol + S-Adenosyl-L-methionine <=> 2-Polyprenyl-6-methoxyphenol + S-Adenosyl-L-homocysteine (R08769, EC 2.1.1.222). Catalysed by 2-polyprenyl-6-hydroxyphenyl methylase / 3-demethylubiquinone-9 3-methyltransferase: ubiG (AsACE_CH00048).
Step 6: 2-Polyprenyl-6-methoxyphenol => 2-Methoxy-6-all-trans-polyprenyl-1,4-benzoquinol. 2-Polyprenyl-6-methoxyphenol + Oxygen <=> 2-Methoxy-6-all-trans-polyprenyl-1,4-benzoquinol + H2O (R12658, EC 1.14.13.-). Catalysed by 2-octaprenyl-6-methoxyphenol hydroxylase: AsACE_CH00884.
Step 7: 2-Methoxy-6-all-trans-polyprenyl-1,4-benzoquinol => 5-Methoxy-2-methyl-3-(all-trans-polyprenyl)benzene-1,4-diol. S-Adenosyl-L-methionine + 2-Methoxy-6-all-trans-polyprenyl-1,4-benzoquinol <=> S-Adenosyl-L-homocysteine + 5-Methoxy-2-methyl-3-(all-trans-polyprenyl)benzene-1,4-diol (R09737, EC 2.1.1.201). Catalysed by demethylmenaquinone methyltransferase / 2-methoxy-6-polyprenyl-1,4-benzoquinol methylase: AsACE_CH00278.
Step 8: 5-Methoxy-2-methyl-3-(all-trans-polyprenyl)benzene-1,4-diol => 3-Demethylubiquinol. Reaction R12067.
Step 9: 3-Demethylubiquinol => Ubiquinol. S-Adenosyl-L-methionine + 3-Demethylubiquinol <=> S-Adenosyl-L-homocysteine + Ubiquinol (R12657, EC 2.1.1.64). Catalysed by 2-polyprenyl-6-hydroxyphenyl methylase / 3-demethylubiquinone-9 3-methyltransferase: ubiG.

[Further reactions]
* Demethylmenaquinol => Menaquinol. Demethylmenaquinol + S-Adenosyl-L-methionine <=> Menaquinol + S-Adenosyl-L-homocysteine (R09736, EC 2.1.1.163). Catalysed by demethylmenaquinone methyltransferase / 2-methoxy-6-polyprenyl-1,4-benzoquinol methylase: AsACE_CH00278.
* 2-Polyprenyl-6-methoxyphenol + Oxygen <=> 2-Polyprenyl-6-methoxy-1,4-benzoquinone + H2O (R08773, EC 1.14.13.-). Catalysed by 2-octaprenyl-6-methoxyphenol hydroxylase: AsACE_CH00884.
* 2-Polyprenyl-6-methoxy-1,4-benzoquinone + S-Adenosyl-L-methionine <=> 2-Polyprenyl-3-methyl-6-methoxy-1,4-benzoquinone + S-Adenosyl-L-homocysteine (R08774). Catalysed by demethylmenaquinone methyltransferase / 2-methoxy-6-polyprenyl-1,4-benzoquinol methylase: AsACE_CH00278.
